Oxidoreductases: acting on other nitrogenous compounds as donors (EC 1.7) in the metabolic network bigg_iJR904 of Escherichia coli (strain K12)

- Nitrite Reductase (NADH) (NTRIR2x): nitrite + 3 NADH + 5 H(+) => 3 NAD(+) + NH4(+) + 2 H2O [cytoplasm]. Genes: nirB and nirD. EC 1.7.1.15
- GMP reductase (GMPR): GMP + NADPH + 2 H(+) => IMP + NADP(+) + NH4(+) [cytoplasm]. Genes: guaC. EC 1.7.1.7
